Photosynthesis > photophosphorylation > photosystem II > PS-II complex > component PsbX
Vanilla planifolia, MapMan bin assignment (PLAZA 5.0)

Identifier: 1.1.1.2.12
Parent bin: Photosynthesis > photophosphorylation > photosystem II > PS-II complex

Genes assigned to this bin (1):
- HPP92_004373
